A KEGG organism pathway
Organism: Dictyostelium discoideum (cellular slime mold) (Eukaryotes > Protists > Amoebozoa > Dictyostelia)
The steps and any description are KEGG's general ones. This genome's genes are matched to them by orthology.

Reaction sequence 1:
1) Phosphatidylethanolamine => Phosphatidyl-N-methylethanolamine. S-Adenosyl-L-methionine + Phosphatidylethanolamine <=> S-Adenosyl-L-homocysteine + Phosphatidyl-N-methylethanolamine (R02056, EC 2.1.1.17). Catalysed by phosphatidylethanolamine/phosphatidyl-N-methylethanolamine N-methyltransferase: pemtA (DDB_G0282527), pemtB (DDB_G0289645); phosphatidylethanolamine N-methyltransferase: DDB_G0272678.
2) Phosphatidyl-N-methylethanolamine => Phosphatidyl-N-dimethylethanolamine. S-Adenosyl-L-methionine + Phosphatidyl-N-methylethanolamine <=> S-Adenosyl-L-homocysteine + Phosphatidyl-N-dimethylethanolamine (R03424, EC 2.1.1.71). Catalysed by phosphatidylethanolamine/phosphatidyl-N-methylethanolamine N-methyltransferase: pemtA, pemtB.
3) Phosphatidyl-N-dimethylethanolamine => Phosphatidylcholine. S-Adenosyl-L-methionine + Phosphatidyl-N-dimethylethanolamine <=> S-Adenosyl-L-homocysteine + Phosphatidylcholine (R01320, EC 2.1.1.71). Catalysed by phosphatidylethanolamine/phosphatidyl-N-methylethanolamine N-methyltransferase: pemtA, pemtB.

Reaction sequence 2:
1) Ethanolamine => Ethanolamine phosphate. ATP + Ethanolamine <=> ADP + Ethanolamine phosphate (R01468, EC 2.7.1.82). Catalysed by ethanolamine kinase: etnkA (DDB_G0274955), etnkB (DDB_G0275265).
2) Ethanolamine phosphate => CDP-ethanolamine. CTP + Ethanolamine phosphate <=> Diphosphate + CDP-ethanolamine (R02038, EC 2.7.7.14). Catalysed by ethanolamine-phosphate cytidylyltransferase: pctA (DDB_G0270298).
3) CDP-ethanolamine => Phosphatidylethanolamine. CDP-ethanolamine + 1,2-Diacyl-sn-glycerol <=> CMP + Phosphatidylethanolamine (R02057, EC 2.7.8.1). Catalysed by ethanolaminephosphotransferase: captB (DDB_G0278947), captA (DDB_G0271794), captC (DDB_G0276763).

Reaction sequence 3 (genes listed for only part of it):
1) Phosphatidate => CDP-diacylglycerol. CTP + Phosphatidate <=> Diphosphate + CDP-diacylglycerol (R01799, EC 2.7.7.41). Catalysed by phosphatidate cytidylyltransferase: cdsA (DDB_G0269742).
2) CDP-diacylglycerol => Phosphatidylserine. Reaction R01800. No gene is listed for this step.
3) Phosphatidylserine => Phosphatidylethanolamine. Phosphatidylserine <=> Phosphatidylethanolamine + CO2 (R02055, EC 4.1.1.65). Catalysed by phosphatidylserine decarboxylase: DDB_G0292748, DDB_G0282337, DDB_G0276503.

Further reactions:
* Choline phosphate => CDP-choline. CTP + Choline phosphate <=> Diphosphate + CDP-choline (R01890, EC 2.7.7.15). Catalysed by choline-phosphate cytidylyltransferase: DDB_G0290229.
* Phosphatidylcholine => Phosphatidate. Phosphatidylcholine + H2O <=> Phosphatidate + Choline (R01310, EC 3.1.4.4). Catalysed by phospholipase D1/2: pldA (DDB_G0281031), pldB (DDB_G0279483), pldC (DDB_G0277949); phospholipase D3/4: pldZ (DDB_G0282579), pldY (DDB_G0287649).
* Phosphatidate => 1,2-Diacyl-sn-glycerol. Phosphatidate + H2O <=> 1,2-Diacyl-sn-glycerol + Orthophosphate (R02239, EC 3.1.3.4). Catalysed by phosphatidate phosphatase LPIN: DDB_G0271730; diacylglycerol diphosphate phosphatase / phosphatidate phosphatase: DDB_G0284367.
* 1,2-Diacyl-sn-glycerol => Phosphatidate. ATP + 1,2-Diacyl-sn-glycerol <=> ADP + Phosphatidate (R02240, EC 2.7.1.107). Catalysed by diacylglycerol kinase (ATP): dgkA (DDB_G0277223).
* 1-Acyl-sn-glycero-3-phosphocholine => Phosphatidylcholine. Acyl-CoA + 1-Acyl-sn-glycero-3-phosphocholine <=> CoA + Phosphatidylcholine (R01318, EC 2.3.1.23). Catalysed by lysophospholipid acyltransferase: DDB_G0278541.
* 1-Acyl-sn-glycero-3-phosphocholine => sn-Glycero-3-phosphocholine. 1-Acyl-sn-glycero-3-phosphocholine + H2O <=> sn-Glycero-3-phosphocholine + Fatty acid (R02746, EC 3.1.1.5). Catalysed by lysophospholipase I: DDB_G0282005.
* sn-Glycero-3-phosphocholine => sn-Glycerol 3-phosphate + Choline. sn-Glycero-3-phosphocholine + H2O <=> Choline + sn-Glycerol 3-phosphate (R01030, EC 3.1.4.46). Catalysed by glycerophosphoryl diester phosphodiesterase: DDB_G0271374; glycerophosphodiester phosphodiesterase: DDB_G0290085.
* Glycerone phosphate => Acylglycerone phosphate. Acyl-CoA + Glycerone phosphate <=> CoA + Acylglycerone phosphate (R01013, EC 2.3.1.42). Catalysed by glyceronephosphate O-acyltransferase: DDB_G0289081.
* 1-Acyl-sn-glycerol 3-phosphate => Phosphatidate. Phosphatidate + CoA <=> 1-Acyl-sn-glycerol 3-phosphate + Acyl-CoA (R02241, EC 2.3.1.51). Catalysed by lysocardiolipin and lysophospholipid acyltransferase: DDB_G0269848; lysophospholipid acyltransferase: DDB_G0278541.
* sn-Glycerol 3-phosphate <=> Glycerone phosphate. sn-Glycerol 3-phosphate + FAD <=> Glycerone phosphate + FADH2 (R00848, EC 1.1.5.3). Catalysed by glycerol-3-phosphate dehydrogenase: DDB_G0283951.
* sn-Glycerol 3-phosphate => 1-Acyl-sn-glycerol 3-phosphate. sn-Glycerol 3-phosphate + Acyl-CoA <=> 1-Acyl-sn-glycerol 3-phosphate + CoA (R00851, EC 2.3.1.15). Catalysed by glycerol-3-phosphate O-acyltransferase 3/4: DDB_G0274969.
* Phosphatidylethanolamine => Phosphatidate. Phosphatidylethanolamine + H2O <=> Ethanolamine + Phosphatidate (R02051, EC 3.1.4.4). Catalysed by phospholipase D1/2: pldA, pldB, pldC; phospholipase D3/4: pldZ, pldY.
* 1-Acyl-sn-glycero-3-phosphoethanolamine => sn-Glycero-3-phosphoethanolamine. 1-Acyl-sn-glycero-3-phosphoethanolamine + H2O <=> Fatty acid + sn-Glycero-3-phosphoethanolamine (R03416, EC 3.1.1.5). Catalysed by lysophospholipase I: DDB_G0282005.
* sn-Glycero-3-phosphoethanolamine => Ethanolamine + sn-Glycerol 3-phosphate. sn-Glycero-3-phosphoethanolamine + H2O <=> Ethanolamine + sn-Glycerol 3-phosphate (R01470, EC 3.1.4.46). Catalysed by glycerophosphoryl diester phosphodiesterase: DDB_G0271374; glycerophosphodiester phosphodiesterase: DDB_G0290085.
* 1-Acyl-sn-glycero-3-phosphoethanolamine => Phosphatidylethanolamine. Phosphatidylethanolamine + CoA <=> 1-Acyl-sn-glycero-3-phosphoethanolamine + Acyl-CoA (R04480, EC 2.3.1.23). Catalysed by lysophospholipid acyltransferase: DDB_G0278541.
* Phosphatidylethanolamine => Phosphatidylserine. Phosphatidylethanolamine + L-Serine <=> Phosphatidylserine + Ethanolamine (R07376, EC 2.7.8.29). Catalysed by phosphatidylserine synthase 2: pssA (DDB_G0278159).
* CDP-diacylglycerol => Phosphatidylglycerophosphate. CDP-diacylglycerol + sn-Glycerol 3-phosphate <=> CMP + Phosphatidylglycerophosphate (R01801, EC 2.7.8.5). Catalysed by CDP-diacylglycerol---glycerol-3-phosphate 3-phosphatidyltransferase: pgs1 (DDB_G0277037).
* Phosphatidylglycerophosphate => Phosphatidylglycerol. Phosphatidylglycerophosphate + H2O <=> Phosphatidylglycerol + Orthophosphate (R02029, EC 3.1.3.27). Catalysed by phosphatidylglycerophosphatase: DDB_G0291338.
* Monolysocardiolipin => Cardiolipin. Acyl-CoA + Monolysocardiolipin <=> CoA + Cardiolipin (R09037, EC 2.3.1.-). Catalysed by monolysocardiolipin acyltransferase: taz (DDB_G0291922); lysocardiolipin and lysophospholipid acyltransferase: DDB_G0269848.
* Phosphatidylglycerol => Cardiolipin. 2 Phosphatidylglycerol <=> Cardiolipin + Glycerol (R07390, EC 2.7.8.-). Catalysed by cardiolipin synthase A/B: DDB_G0284687.
* CDP-diacylglycerol => 1-Phosphatidyl-D-myo-inositol. CDP-diacylglycerol + myo-Inositol <=> CMP + 1-Phosphatidyl-D-myo-inositol (R01802, EC 2.7.8.11). Catalysed by CDP-diacylglycerol--inositol 3-phosphatidyltransferase: DDB_G0284857.
* 1-Acylglycerophosphoinositol => 1-Phosphatidyl-D-myo-inositol. Acyl-CoA + 1-Acylglycerophosphoinositol <=> CoA + 1-Phosphatidyl-D-myo-inositol (R09034, EC 2.3.1.-). Catalysed by lysocardiolipin and lysophospholipid acyltransferase: DDB_G0269848; lysophospholipid acyltransferase: DDB_G0278541.
* 1-Acyl-sn-glycero-3-phosphoserine => Phosphatidylserine. Acyl-CoA + 1-Acyl-sn-glycero-3-phosphoserine <=> CoA + Phosphatidylserine (R09035, EC 2.3.1.-). Catalysed by lysophospholipid acyltransferase: DDB_G0278541.
* 1-Acyl-sn-glycero-3-phosphoglycerol => Phosphatidylglycerol. Acyl-CoA + 1-Acyl-sn-glycero-3-phosphoglycerol <=> CoA + Phosphatidylglycerol (R09036, EC 2.3.1.-). Catalysed by lysocardiolipin and lysophospholipid acyltransferase: DDB_G0269848; lysophospholipid acyltransferase: DDB_G0278541.

Name of this pathway: Glycerophospholipid metabolism - Dictyostelium discoideum (cellular slime mold)
KEGG pathway ddi00564
Class: Metabolism > Lipid metabolism

Modules complete in this genome:
* Phosphatidylcholine (PC) biosynthesis, PE => PC (M00091)
* Phosphatidylethanolamine (PE) biosynthesis, ethanolamine => PE (M00092)
